Organism: Xenorhabdus beddingii. Proteins placed by automatic annotation (unreviewed entries).

Sub-pathway: glycine from L-serine
Step 1 of 1: glycine hydroxymethyltransferase (EC 2.1.2.1). Genes: glyA (Xbed_02426, A0A1Y2SNV0)
  (6R)-5,10-methylene-5,6,7,8-tetrahydrofolate + glycine + H2O = (6S)-5,6,7,8-tetrahydrofolate + L-serine [RHEA:15481]

Pathway: glycine biosynthesis (amino-acid biosynthesis) in Xenorhabdus beddingii.
